Membrane Lipid Metabolism in Sunxiuqinia dokdonensis DH1
Subsystem of EMBL GEMs Sunxiuqinia dokdonensis DH1, a genome-scale metabolic model of Sunxiuqinia dokdonensis DH1. It holds 30 reactions and 15 genes.
The model file names no subsystems; reactions are grouped by the subsystem or pathway that their identifiers have in BiGG, VMH, KEGG or MetaCyc, so a group may be only a fragment of its pathway.

1. Acetyl-CoA C-acyltransferase (hexanoyl-CoA) (r) (ACACT3r), EC 2.3.1.9
   Acetyl-CoA + Hexanoyl-CoA (n-C6:0CoA) <=> 3-Oxooctanoyl-CoA + Coenzyme A  (cytosol)

2. 3-hydroxyacyl-CoA dehydrogenase (3-oxooctanoyl-CoA) (HACD3), EC 1.1.1.35
   3-Oxooctanoyl-CoA + H+ + Nicotinamide adenine dinucleotide - reduced <=> (S)-3-Hydroxyoctanoyl-CoA + Nicotinamide adenine dinucleotide  (cytosol)
   Genes: WP_053181262.1

3. 3-hydroxyacyl-CoA dehydratase (3-hydroxyoctanoyl-CoA) (ECOAH3), EC 4.2.1.74
   (S)-3-Hydroxyoctanoyl-CoA <=> H2O + Trans-Oct-2-enoyl-CoA  (cytosol)

4. Acyl-CoA dehydrogenase (octanoyl-CoA) (ACOAD3f), EC 1.3.99.3
   Flavin adenine dinucleotide oxidized + Octanoyl-CoA (n-C8:0CoA) <=> Flavin adenine dinucleotide reduced + Trans-Oct-2-enoyl-CoA  (cytosol)
   Genes: WP_053186259.1

5. Acetyl-CoA carboxylase (ACCOAC), EC 6.4.1.2
   Acetyl-CoA + ATP + Bicarbonate => ADP + H+ + Malonyl-CoA + Phosphate  (cytosol)
   Genes: WP_053179814.1 and WP_053184491.1

6. Malonyl-CoA-ACP transacylase (MCOATA), EC 2.3.1.86
   Acyl carrier protein + Malonyl-CoA <=> Coenzyme A + Malonyl-[acyl-carrier protein]  (cytosol)
   Genes: WP_053178924.1

7. Beta-ketoacyl-ACP synthase (KAS14), EC 2.3.1.86
   Acetyl-ACP + H+ + Malonyl-[acyl-carrier protein] => Acyl carrier protein + Acetoacetyl-ACP + CO2  (cytosol)
   Genes: WP_053180472.1 or WP_053181684.1 or WP_053184955.1 or (WP_053181684.1 and WP_053188450.1)

8. Acetyl-CoA ACP transacylase (ACOATA), EC 2.3.1.86
   Acyl carrier protein + Acetyl-CoA <=> Acetyl-ACP + Coenzyme A  (cytosol)
   Genes: WP_053180472.1 or WP_053181684.1 or WP_053184955.1 or WP_053188450.1 or (WP_053181687.1 and WP_053188450.1)

9. Beta-ketoacyl-ACP synthase (2) (KAS15), EC 2.3.1.180
   Acetyl-CoA + H+ + Malonyl-[acyl-carrier protein] => Acetoacetyl-ACP + CO2 + Coenzyme A  (cytosol)
   Genes: WP_053180472.1 or WP_053181684.1 or WP_053184955.1 or WP_053187080.1 or WP_053188450.1 or (WP_053181684.1 and WP_053188450.1)

10. 3-hydroxy-myristoyl-ACP synthesis (KAS16)
   Dodecanoyl-ACP (n-C12:0ACP) + 2 H+ + Malonyl-[acyl-carrier protein] + Nicotinamide adenine dinucleotide phosphate - reduced => (R)-3-Hydroxytetradecanoyl-[acyl-carrier protein] + Acyl carrier protein + CO2 + Nicotinamide adenine dinucleotide phosphate  (cytosol)
   Genes: (WP_053180098.1 and WP_053181684.1 and WP_053188450.1) or (WP_053181684.1 and WP_053186330.1 and WP_053188450.1)

11. Malonyl-ACP decarboxylase (MACPD), EC 4.1.1.87
   H+ + Malonyl-[acyl-carrier protein] => Acetyl-ACP + CO2  (cytosol)
   Genes: WP_053180472.1 or WP_053181684.1 or WP_053184955.1

12. Acyl-CoA dehydrogenase (butanoyl-CoA) (ACOAD1f), EC 1.3.99.3
   Butanoyl-CoA + Flavin adenine dinucleotide oxidized <=> Crotonoyl-CoA + Flavin adenine dinucleotide reduced  (cytosol)
   Genes: WP_053184238.1 or WP_053186259.1

13. Acyl-CoA dehydrogenase (hexanoyl-CoA) (ACOAD2f), EC 1.3.99.3
   Flavin adenine dinucleotide oxidized + Hexanoyl-CoA (n-C6:0CoA) <=> Flavin adenine dinucleotide reduced + Trans-Hex-2-enoyl-CoA  (cytosol)
   Genes: WP_053184238.1 or WP_053186259.1

14. Acyl-CoA dehydrogenase (decanoyl-CoA) (ACOAD4f), EC 1.3.99.3
   Decanoyl-CoA (n-C10:0CoA) + Flavin adenine dinucleotide oxidized <=> Trans-Dec-2-enoyl-CoA + Flavin adenine dinucleotide reduced  (cytosol)
   Genes: WP_053186259.1

15. Acyl-CoA dehydrogenase (dodecanoyl-CoA) (ACOAD5f), EC 1.3.99.3
   Dodecanoyl-CoA (n-C12:0CoA) + Flavin adenine dinucleotide oxidized => Trans-Dodec-2-enoyl-CoA + Flavin adenine dinucleotide reduced  (cytosol)
   Genes: WP_053186259.1

16. 3-hydroxyacyl-CoA dehydratase (3-hydroxydodecanoyl-CoA) (ECOAH5), EC 4.2.1.74
   (S)-3-Hydroxydodecanoyl-CoA <=> Trans-Dodec-2-enoyl-CoA + H2O  (cytosol)

17. Acyl-CoA dehydrogenase (tetradecanoyl-CoA) (ACOAD6f), EC 1.3.99.3
   Flavin adenine dinucleotide oxidized + Tetradecanoyl-CoA (n-C14:0CoA) <=> Flavin adenine dinucleotide reduced + Trans-Tetradec-2-enoyl-CoA  (cytosol)
   Genes: WP_053186259.1

18. Acyl-CoA dehydrogenase (hexadecanoyl-CoA) (ACOAD7f), EC 1.3.99.3
   Flavin adenine dinucleotide oxidized + Palmitoyl-CoA (n-C16:0CoA) <=> Flavin adenine dinucleotide reduced + Trans-Hexadec-2-enoyl-CoA  (cytosol)
   Genes: WP_053186259.1

19. 3-cis-2-trans-enoyl-CoA isomerase (CTECOAI7), EC 5.3.3.8
   Hexadecenoyl-CoA (n-C16:1CoA) <=> Trans-Hexadec-2-enoyl-CoA  (cytosol)

20. Acyl-CoA dehydrogenase (octadecanoyl-CoA) (ACOAD8f)
   Flavin adenine dinucleotide oxidized + Stearoyl-CoA (n-C18:0CoA) <=> Flavin adenine dinucleotide reduced + Trans-Octadec-2-enoyl-CoA  (cytosol)
   Genes: WP_053186259.1

21. 3-cis-2-trans-enoyl-CoA isomerase (CTECOAI8), EC 5.3.3.8
   Octadecenoyl-CoA (n-C18:1CoA) <=> Trans-Octadec-2-enoyl-CoA  (cytosol)

22. 3-hydroxyacyl-CoA dehydrogenase (acetoacetyl-CoA) (HACD1), EC 1.1.1.35
   Acetoacetyl-CoA + H+ + Nicotinamide adenine dinucleotide - reduced <=> (S)-3-Hydroxybutanoyl-CoA + Nicotinamide adenine dinucleotide  (cytosol)
   Genes: WP_053181262.1

23. 3-hydroxyacyl-CoA dehydrogenase (3-oxohexanoyl-CoA) (HACD2), EC 1.1.1.35
   3-Oxohexanoyl-CoA + H+ + Nicotinamide adenine dinucleotide - reduced <=> (S)-3-Hydroxyhexanoyl-CoA + Nicotinamide adenine dinucleotide  (cytosol)
   Genes: WP_053181262.1

24. 3-hydroxyacyl-CoA dehydrogenase (3-oxodecanoyl-CoA) (HACD4), EC 1.1.1.35
   3-Oxodecanoyl-CoA + H+ + Nicotinamide adenine dinucleotide - reduced <=> (S)-3-Hydroxydecanoyl-CoA + Nicotinamide adenine dinucleotide  (cytosol)
   Genes: WP_053181262.1

25. 3-hydroxyacyl-CoA dehydrogenase (3-oxododecanoyl-CoA) (HACD5), EC 1.1.1.35
   3-Oxododecanoyl-CoA + H+ + Nicotinamide adenine dinucleotide - reduced <=> (S)-3-Hydroxydodecanoyl-CoA + Nicotinamide adenine dinucleotide  (cytosol)
   Genes: WP_053181262.1

26. 3-hydroxyacyl-CoA dehydrogenase (3-oxotetradecanoyl-CoA) (HACD6), EC 1.1.1.35
   3-Oxotetradecanoyl-CoA + H+ + Nicotinamide adenine dinucleotide - reduced <=> (S)-3-Hydroxytetradecanoyl-CoA + Nicotinamide adenine dinucleotide  (cytosol)
   Genes: WP_053181262.1

27. 3-hydroxyacyl-CoA dehydrogenase (3-oxohexadecanoyl-CoA) (HACD7), EC 1.1.1.35
   3-Oxohexadecanoyl-CoA + H+ + Nicotinamide adenine dinucleotide - reduced <=> (S)-3-Hydroxyhexadecanoyl-CoA + Nicotinamide adenine dinucleotide  (cytosol)
   Genes: WP_053181262.1

28. 3-hydroxyacyl-CoA dehydrogenase (3-oxooctadecanoyl-CoA), peroxisomal (HACD8), EC 1.1.1.35
   3-Oxooctadecanoyl-CoA + H+ + Nicotinamide adenine dinucleotide - reduced <=> (S)-3-Hydroxyoctadecanoyl-CoA + Nicotinamide adenine dinucleotide  (cytosol)
   Genes: WP_053181262.1

29. CDP-Diacylglycerol pyrophostatase (Ecoli) (CDAPPA_EC)
   H2O + 0.02 CDPdiacylglycerol (E coli) => CMP + 2 H+ + 0.02 Phosphatidate (E.coli)  (cytosol)

30. CDP-Diacylglycerol synthetase (Ecoli) (DASYN_EC)
   CTP + H+ + 0.02 Phosphatidate (E.coli) <=> Diphosphate + 0.02 CDPdiacylglycerol (E coli)  (cytosol)
   Genes: WP_053179679.1